sporopollenin precursors biosynthesis in Corynebacterium pseudopelargi
Subsystem of Corynebacterium-Pseudopelargi (paromita98/RECONSTRUCTION-OF-GENOME-SCALE-METABOLIC-MODEL), a genome-scale metabolic model of Corynebacterium pseudopelargi. It holds 47 reactions and 1 gene.

1. Butanoate:CoA ligase (AMP-forming), EC 6.2.1.3
   ATP + CoA + Butyrate → PPi + H+ + AMP + Butyryl-CoA  (cytosol)
   Genes: NZ_CP033898_1_2130584_2132251
   KEGG R01176; MetaNetX MNXR106852

2. FACOAL140(ISO), EC 6.2.1.3
   ATP + CoA + fa1 → PPi + AMP + fa1coa  (cytosol)
   Genes: NZ_CP033898_1_2130584_2132251

3. FACOAL150(anteiso), EC 6.2.1.3
   ATP + CoA + fa4 → PPi + AMP + fa4coa  (cytosol)
   Genes: NZ_CP033898_1_2130584_2132251

4. FACOAL150(ISO), EC 6.2.1.3
   ATP + CoA + fa3 → PPi + AMP + fa3coa  (cytosol)
   Genes: NZ_CP033898_1_2130584_2132251

5. FACOAL160(ISO), EC 6.2.1.3
   ATP + CoA + fa6 → PPi + AMP + fa6coa  (cytosol)
   Genes: NZ_CP033898_1_2130584_2132251

6. FACOAL170(anteiso), EC 6.2.1.3
   ATP + CoA + fa12 → PPi + AMP + fa12coa  (cytosol)
   Genes: NZ_CP033898_1_2130584_2132251

7. FACOAL170(ISO), EC 6.2.1.3
   ATP + CoA + fa11 → PPi + AMP + fa11coa  (cytosol)
   Genes: NZ_CP033898_1_2130584_2132251

8. fatty-acid-CoA ligase (decanoate transport via vectoral Co-A coupling), EC 6.2.1.3
   ATP [cytosol] + CoA [cytosol] + H+ [extracellular space] + Decanoate [extracellular space] → PPi [cytosol] + 2 H+ [cytosol] + AMP [cytosol] + Decanoyl-CoA [cytosol]
   Genes: NZ_CP033898_1_2130584_2132251

9. decanoyl-CoA hydrolase, EC 3.1.2.2
   H2O + Decanoyl-CoA → H+ + CoA + Decanoate  (cytosol)
   MetaNetX MNXR122908

10. fatty-acid--CoA ligase (decanoate), peroxisomal, EC 6.2.1.3
   ATP + CoA + Decanoate → PPi + H+ + AMP + Decanoyl-CoA  (cytosol)
   Genes: NZ_CP033898_1_2130584_2132251
   MetaNetX MNXR118203

11. fatty-acid-CoA ligase (dodecanoate transport via vectoral Co-A coupling), EC 6.2.1.3
   ATP [cytosol] + CoA [cytosol] + H+ [extracellular space] + ddca [extracellular space] → PPi [cytosol] + 2 H+ [cytosol] + AMP [cytosol] + Lauroyl-CoA [cytosol]
   Genes: NZ_CP033898_1_2130584_2132251

12. lauroyl-CoA hydrolase, EC 3.1.2.2
   H2O + Lauroyl-CoA → H+ + CoA + ddca  (cytosol)
   MetaNetX MNXR122907

13. acyl-coenzyme A ligase, EC 6.2.1.3
   ATP + CoA + ddca → PPi + H+ + AMP + Lauroyl-CoA  (cytosol)
   Genes: NZ_CP033898_1_2130584_2132251
   MetaNetX MNXR120051

14. fatty-acid-CoA ligase (tetradecanoate transport via vectoral Co-A coupling), EC 6.2.1.3
   ATP [cytosol] + CoA [cytosol] + H+ [extracellular space] + Myristic acid [extracellular space] → PPi [cytosol] + 2 H+ [cytosol] + AMP [cytosol] + Myristoyl-CoA [cytosol]
   Genes: NZ_CP033898_1_2130584_2132251

15. myristoyl-CoA hydrolase, EC 3.1.2.2
   H2O + Myristoyl-CoA → H+ + CoA + Myristic acid  (cytosol)
   MetaNetX MNXR122906

16. acyl-coenzyme A ligase, EC 6.2.1.3
   ATP + CoA + Myristic acid → PPi + H+ + AMP + Myristoyl-CoA  (cytosol)
   Genes: NZ_CP033898_1_2130584_2132251

17. fatty-acid-CoA ligase (tetradecenoate transport via vectoral Co-A coupling), EC 6.2.1.3
   ATP [cytosol] + CoA [cytosol] + H+ [extracellular space] + tetradecenoate [extracellular space] → PPi [cytosol] + H+ [cytosol] + AMP [cytosol] + Tetradecenoyl-CoA [cytosol]
   Genes: NZ_CP033898_1_2130584_2132251

18. fatty-acid-CoA ligase (hexadecanoate transport via vectoral Co-A coupling), EC 6.2.1.3
   ATP [cytosol] + CoA [cytosol] + H+ [extracellular space] + Palmitate [extracellular space] → PPi [cytosol] + 2 H+ [cytosol] + AMP [cytosol] + Palmitoyl-CoA [cytosol]
   Genes: NZ_CP033898_1_2130584_2132251

19. Palmitoyl-CoA hydrolase, EC 3.1.2.2
   H2O + Palmitoyl-CoA → H+ + CoA + Palmitate  (cytosol)
   KEGG R01274; MetaNetX MNXR99131

20. Palmitate:CoA ligase (AMP-forming), EC 6.2.1.3
   ATP + CoA + Palmitate → PPi + H+ + AMP + Palmitoyl-CoA  (cytosol)
   Genes: NZ_CP033898_1_2130584_2132251
   KEGG R01280; MetaNetX MNXR99153

21. fatty-acid-CoA ligase (hexadecenoate transport via vectoral Co-A coupling), EC 6.2.1.3
   ATP [cytosol] + CoA [cytosol] + H+ [extracellular space] + hexadecenoate [extracellular space] → PPi [cytosol] + H+ [cytosol] + AMP [cytosol] + Hexadecenoyl-CoA [cytosol]
   Genes: NZ_CP033898_1_2130584_2132251

22. fatty-acid-CoA ligase (octadecanoate transport via vectoral Co-A coupling), EC 6.2.1.3
   ATP [cytosol] + CoA [cytosol] + H+ [extracellular space] + ocdca [extracellular space] → PPi [cytosol] + 2 H+ [cytosol] + AMP [cytosol] + strcoa [cytosol]
   Genes: NZ_CP033898_1_2130584_2132251

23. Stearoyl-CoA hydrolase, EC 3.1.2.2
   H2O + strcoa → H+ + CoA + ocdca  (cytosol)
   KEGG R08174; MetaNetX MNXR99133

24. acyl-coenzyme A ligase, EC 6.2.1.3
   ATP + CoA + ocdca → PPi + H+ + AMP + strcoa  (cytosol)
   Genes: NZ_CP033898_1_2130584_2132251
   MetaNetX MNXR99164

25. fatty-acid-CoA ligase (octadecenoate transport via vectoral Co-A coupling), EC 6.2.1.3
   ATP [cytosol] + CoA [cytosol] + H+ [extracellular space] + octadecenoate [extracellular space] → PPi [cytosol] + H+ [cytosol] + AMP [cytosol] + Octadecenoyl-CoA [cytosol]
   Genes: NZ_CP033898_1_2130584_2132251

26. fatty-acid-CoA ligase (hexanoate transport via vectoral Co-A coupling), EC 6.2.1.3
   ATP [cytosol] + CoA [cytosol] + H+ [extracellular space] + Hexanoate [extracellular space] → PPi [cytosol] + 2 H+ [cytosol] + AMP [cytosol] + Hexanoyl-CoA [cytosol]
   Genes: NZ_CP033898_1_2130584_2132251

27. fatty-acid-CoA ligase (octanoate transport via vectoral Co-A coupling), EC 6.2.1.3
   ATP [cytosol] + CoA [cytosol] + H+ [extracellular space] + octanoate [extracellular space] → PPi [cytosol] + 2 H+ [cytosol] + AMP [cytosol] + Octanoyl-CoA [cytosol]
   Genes: NZ_CP033898_1_2130584_2132251

28. octanoyl-CoA ligase, EC 6.2.1.3
   ATP + CoA + octanoate → PPi + H+ + AMP + Octanoyl-CoA  (cytosol)
   Genes: NZ_CP033898_1_2130584_2132251
   MetaNetX MNXR99205

29. fatty-acid--CoA ligase (octadecynoate), EC 6.2.1.3
   ATP + CoA + octadecynoate → PPi + AMP + Octadecynoyl-CoA  (cytosol)
   Genes: NZ_CP033898_1_2130584_2132251

30. fatty-acid--CoA ligase (Iso-C16:1), EC 6.2.1.3
   ATP + CoA + Fatty acid (Iso-C16:1) ⇌ PPi + H+ + AMP + Iso-C16:1 CoA  (cytosol)
   Genes: NZ_CP033898_1_2130584_2132251

31. fatty-acid--CoA ligase (anteiso-C17:1), EC 6.2.1.3
   ATP + CoA + Fatty acid (Anteiso-C17:1) ⇌ PPi + H+ + AMP + Anteiso-C17:1 CoA  (cytosol)
   Genes: NZ_CP033898_1_2130584_2132251

32. fatty-acid--CoA ligase (Iso-C17:1), EC 6.2.1.3
   ATP + CoA + Fatty acid (Iso-C17:1) ⇌ PPi + H+ + AMP + Iso-C17:1 CoA  (cytosol)
   Genes: NZ_CP033898_1_2130584_2132251

33. fatty-acid--CoA ligase (Iso-C14:0), EC 6.2.1.3
   ATP + CoA + fa1 → PPi + AMP + Iso-C14:0 CoA  (cytosol)
   Genes: NZ_CP033898_1_2130584_2132251

34. fatty-acid--CoA ligase (anteiso-C15:0), EC 6.2.1.3
   ATP + CoA + fa4 → PPi + AMP + Anteiso-C15:0 CoA  (cytosol)
   Genes: NZ_CP033898_1_2130584_2132251

35. fatty-acid--CoA ligase (Iso-C15:0), EC 6.2.1.3
   ATP + CoA + fa3 → PPi + AMP + Iso-C15:0 CoA  (cytosol)
   Genes: NZ_CP033898_1_2130584_2132251

36. fatty-acid--CoA ligase (Iso-C16:0), EC 6.2.1.3
   ATP + CoA + fa6 → PPi + AMP + Iso-C16:0 CoA  (cytosol)
   Genes: NZ_CP033898_1_2130584_2132251

37. fatty-acid--CoA ligase (Iso-C17:0), EC 6.2.1.3
   ATP + CoA + fa11 → PPi + AMP + Iso-C17:0 CoA  (cytosol)
   Genes: NZ_CP033898_1_2130584_2132251

38. Icosanoyl-CoA hydrolase, EC 3.1.2.2
   H2O + Icosanoyl-CoA → 2 H+ + CoA + Arachidic acid  (cytosol)
   KEGG R08175; MetaNetX MNXR111749

39. Oleoyl-CoA hydrolase, EC 3.1.2.2
   H2O + Oleoyl-CoA → H+ + CoA + Oleate  (cytosol)
   KEGG R08176; MetaNetX MNXR111750

40. acyl coa transferase (c18:1(c9)), EC 6.2.1.3
   ATP + CoA + Oleate → PPi + H+ + AMP + cis-octadec-9-enoyl-coa  (cytosol)
   Genes: NZ_CP033898_1_2130584_2132251
   MetaNetX MNXR122919

41. Linoleoyl-CoA hydrolase, EC 3.1.2.2
   H2O + Linoleoyl-CoA → 2 H+ + CoA + Linoleate  (cytosol)
   KEGG R08177; MetaNetX MNXR99136

42. rxn11713, EC 3.1.2.2
   H2O + alpha-Linolenoyl-CoA → 2 H+ + CoA + Linolenate  (cytosol)
   KEGG R08178; MetaNetX MNXR99138

43. rxn11714, EC 3.1.2.2
   H2O + (5Z,8Z,11Z,14Z,17Z)-Icosapentaenoyl-CoA → 2 H+ + CoA + Eicosapentaenoic acid  (cytosol)
   KEGG R08179; MetaNetX MNXR111751

44. rxn11715, EC 3.1.2.2
   H2O + (4Z,7Z,10Z,13Z,16Z,19Z)-Docosahexaenoyl-CoA → 2 H+ + CoA + Docosahexaenoic acid  (cytosol)
   KEGG R08180; MetaNetX MNXR111752

45. rxn11716, EC 3.1.2.2
   H2O + gamma-Linolenoyl-CoA → 2 H+ + CoA + Gamolenic acid  (cytosol)
   KEGG R08181; MetaNetX MNXR111753

46. rxn11717, EC 3.1.2.2
   H2O + 8,11,14-Icosatrienoyl-CoA → 2 H+ + CoA + 8,11,14-Icosatrienoate  (cytosol)
   KEGG R08182; MetaNetX MNXR111754

47. rxn11718, EC 3.1.2.2
   H2O + Arachidonyl-CoA → 2 H+ + CoA + Arachidonate  (cytosol)
   KEGG R08183; MetaNetX MNXR111755